One subsystem of AGORA2 Streptococcus pneumoniae 70585, a genome-scale metabolic model of Streptococcus pneumoniae 70585, version 2.01: 6 reactions and 5 genes.

reaction | equation | compartment | EC | gene rule | PMID
glutamate racemase | D-Glutamate <=> L-glutamate | cytosol | 5.1.1.3 | 488221.3.2008.peg | -
L-Alanine Transaminase | 2-Oxoglutarate + L-alanine <=> L-glutamate + Pyruvate | cytosol | 2.6.1.2 | 488221.3.2120.peg | -
Glutamine Synthetase | ATP + L-glutamate + Ammonium => ADP + L-glutamine + H+ + phosphate | cytosol | 6.3.1.2 | 488221.3.573_18.peg | -
L-Glutamate:NADP+ oxidoreductase (transaminating) | 2 L-glutamate + NADP+ <=> 2-Oxoglutarate + L-glutamine + H+ + NADPH | cytosol | 1.4.1.13 | SP70585_RS07780 and unknown gene | -
glutamate dehydrogenase (NADP) | L-glutamate + H2O + NADP+ <=> 2-Oxoglutarate + H+ + NADPH + Ammonium | cytosol | 1.4.1.4 | 488221.3.1412_8.peg | -
1-pyrroline-5-carboxylate dehydrogenase | 1-Pyrroline-5-carboxylate + 2 H2O + NAD+ => L-glutamate + H+ + NADH | cytosol | 1.5.1.12 | - | -

Subsystem: Glutamate metabolism